# beta-Lactam resistance - Chryseobacterium arthrosphaerae
KEGG pathway carh01501
Organism: Chryseobacterium arthrosphaerae (Prokaryotes > Bacteria > Bacteroidota > Chryseobacterium)
The steps and any description are KEGG's general ones. This genome's genes are matched to them by orthology.
Class: Human Diseases > Drug resistance: antimicrobial

## Interactions and regulation (reference wiring, genes placed by orthology)
* Key: -> activation, -| inhibition, => induced expression, =| repressed expression, --- binding, -+- dissociation, ..> indirect effect, -/- lost interaction, ... state change.
* EGY05_00275 [nagZ] -| EGY05_10820 [blaI] (indirect effect)
* EGY05_10820 [blaI] =| bla/EGY05_14025 [penP]
* bla/EGY05_14025 [penP] -| beta-Lactam antibiotics
* beta-Lactam antibiotics -| EGY05_22770 [mrcA]; EGY05_22850 [mrdA]; EGY05_21240 [ftsI]; the complex of EGY05_02085 [acrB] group (EGY05_02085 [acrB], EGY05_03810 [acrB], EGY05_07990 [acrB], EGY05_10660 [acrB], EGY05_12850 [acrB], EGY05_12870 [acrB], EGY05_14340 [acrB], EGY05_16090 [acrB], EGY05_17540 [acrB], EGY05_22435 [acrB]) + EGY05_02080 [acrA] group (EGY05_02080 [acrA], EGY05_03805 [acrA], EGY05_07985 [acrA], EGY05_10665 [acrA], EGY05_12855 [acrA], EGY05_12875 [acrA], EGY05_14345 [acrA], EGY05_16095 [acrA], EGY05_17535 [acrA], EGY05_22430 [acrA]) + EGY05_05525 [tolC] group (EGY05_05525 [tolC], EGY05_06380 [tolC], EGY05_06435 [tolC], EGY05_10375 [tolC], EGY05_10670 [tolC], EGY05_14825 [tolC], EGY05_16085 [tolC], EGY05_21475 [tolC], EGY05_22075 [tolC], EGY05_02090 [oprM], EGY05_03815 [oprM], EGY05_04950 [oprM], EGY05_07995 [oprM], EGY05_12845 [oprM], EGY05_12865 [oprM], EGY05_14335 [oprM], EGY05_17545 [oprM], EGY05_22440 [oprM])
* beta-Lactam antibiotics -> EGY05_23100 [ampG] (indirect effect)
* beta-Lactam antibiotics -> EGY05_10815 [blaR1]/EGY05_20990 [blaR1]
* EGY05_10815 [blaR1]/EGY05_20990 [blaR1] -| EGY05_10820 [blaI]
* EGY05_23100 [ampG] -> EGY05_00275 [nagZ] (indirect effect)
* bla/blaIND -| beta-Lactam antibiotics

## Genes
* EGY05_23100: MFS transporter [K08218]
* EGY05_00275: glycoside hydrolase family 3 protein [K01207; EC 3.2.1.52]
* EGY05_10815: hypothetical protein [K02172]
* EGY05_20990: M56 family metallopeptidase [K02172]
* EGY05_10820: BlaI/MecI/CopY family transcriptional regulator [K02171]
* bla (EGY05_10050): class A beta-lactamase, subclass A2 [K17836; EC 3.5.2.6]
* EGY05_14025: serine hydrolase [K17836; EC 3.5.2.6]
* EGY05_02080: efflux RND transporter periplasmic adaptor subunit [K03585]
* EGY05_03805: efflux RND transporter periplasmic adaptor subunit [K03585]
* EGY05_07985: efflux RND transporter periplasmic adaptor subunit [K03585]
* EGY05_10665: efflux RND transporter periplasmic adaptor subunit [K03585]
* EGY05_12855: efflux RND transporter periplasmic adaptor subunit [K03585]
* EGY05_12875: efflux RND transporter periplasmic adaptor subunit [K03585]
* EGY05_14345: efflux RND transporter periplasmic adaptor subunit [K03585]
* EGY05_16095: efflux RND transporter periplasmic adaptor subunit [K03585]
* EGY05_17535: efflux RND transporter periplasmic adaptor subunit [K03585]
* EGY05_22430: efflux RND transporter periplasmic adaptor subunit [K03585]
* EGY05_02085: efflux RND transporter permease subunit [K18138]
* EGY05_03810: efflux RND transporter permease subunit [K18138]
* EGY05_07990: efflux RND transporter permease subunit [K18138]
* EGY05_10660: efflux RND transporter permease subunit [K18138]
* EGY05_12850: efflux RND transporter permease subunit [K18138]
* EGY05_12870: efflux RND transporter permease subunit [K18138]
* EGY05_14340: efflux RND transporter permease subunit [K18138]
* EGY05_16090: efflux RND transporter permease subunit [K18138]
* EGY05_17540: efflux RND transporter permease subunit [K18138]
* EGY05_22435: efflux RND transporter permease subunit [K18138]
* EGY05_02090: efflux transporter outer membrane subunit [K18139]
* EGY05_03815: TolC family protein [K18139]
* EGY05_04950: TolC family protein [K18139]
* EGY05_07995: efflux transporter outer membrane subunit [K18139]
* EGY05_12845: TolC family protein [K18139]
* EGY05_12865: TolC family protein [K18139]
* EGY05_14335: efflux transporter outer membrane subunit [K18139]
* EGY05_17545: efflux transporter outer membrane subunit [K18139]
* EGY05_22440: TolC family protein [K18139]
* EGY05_05525: TolC family protein [K12340]
* EGY05_06380: TolC family protein [K12340]
* EGY05_06435: TolC family protein [K12340]
* EGY05_10375: TolC family protein [K12340]
* EGY05_10670: TolC family protein [K12340]
* EGY05_14825: TolC family protein [K12340]
* EGY05_16085: TolC family protein [K12340]
* EGY05_21475: TolC family protein [K12340]
* EGY05_22075: TolC family protein [K12340]
* EGY05_22770: peptidoglycan glycosyltransferase [K05366; EC 2.4.99.28, 3.4.16.4]
* EGY05_22850: peptidoglycan glycosyltransferase [K05515; EC 3.4.16.4]
* EGY05_21240: PASTA domain-containing protein [K03587; EC 3.4.16.4]
* bla (EGY05_14910): subclass B1 metallo-beta-lactamase [K17837; EC 3.5.2.6]
* blaIND (EGY05_09730): IND family subclass B1 metallo-beta-lactamase [K19216; EC 3.5.2.6]

## Modules complete in this genome
* beta-Lactam resistance, Bla system (M00627)
* Carbapenem resistance (M00851)
